EMBL GEMs Erwinia iniecta B120: Cell Envelope Biosynthesis
Organism: Erwinia iniecta B120
134 reactions and 55 genes.
The model file names no subsystems; reactions are grouped by the subsystem or pathway that their identifiers have in BiGG, VMH, KEGG or MetaCyc, so a group may be only a fragment of its pathway.

1. 3-oxoacyl-[acyl-carrier-protein] reductase (n-C4:0) (3OAR40), EC 1.1.1.100
   Acetoacetyl-ACP + H+ + NADPH <-> (3R)-3-Hydroxyacyl-[acyl-carrier protein] + NADP+  (cytosol)
   Genes: WP_007886565.1 or WP_052897871.1 or WP_052900022.1 or WP_052901950.1

2. 3-hydroxyacyl-[acyl-carrier-protein] dehydratase (n-C4:0) (3HAD40), EC 4.2.1.58
   (3R)-3-Hydroxyacyl-[acyl-carrier protein] -> But-2-enoyl-[acyl-carrier protein] + H2O  (cytosol)
   Genes: WP_007893924.1 or WP_052898976.1 or WP_052900023.1 or WP_052902689.1

3. Enoyl-[acyl-carrier-protein] reductase (NADH) (n-C4:0) (EAR40x), EC 2.3.1.-
   But-2-enoyl-[acyl-carrier protein] + H+ + NADH -> Butyryl-ACP (n-C4:0ACP) + NAD+  (cytosol)
   Genes: WP_052899083.1

4. 3-oxoacyl-[acyl-carrier-protein] synthase (n-C6:0) (3OAS60), EC 2.3.1.86
   Butyryl-ACP (n-C4:0ACP) + H+ + Malonyl-[acyl-carrier protein] -> 3-Oxohexanoyl-[acyl-carrier protein] + Acyl carrier protein + CO2  (cytosol)
   Genes: WP_052897188.1 or WP_052897873.1 or WP_052902985.1

5. 3-oxoacyl-[acyl-carrier-protein] reductase (n-C6:0) (3OAR60), EC 2.3.1.86
   3-Oxohexanoyl-[acyl-carrier protein] + H+ + NADPH <-> (R)-3-Hydroxyhexanoyl-[acyl-carrier protein] + NADP+  (cytosol)
   Genes: WP_007886565.1 or WP_052897871.1 or WP_052900022.1 or WP_052901950.1

6. 3-hydroxyacyl-[acyl-carrier-protein] dehydratase (n-C6:0) (3HAD60), EC 4.2.1.59
   (R)-3-Hydroxyhexanoyl-[acyl-carrier protein] -> H2O + Trans-Hex-2-enoyl-[acyl-carrier protein]  (cytosol)
   Genes: WP_007893924.1 or WP_052898976.1 or WP_052900023.1 or WP_052902689.1

7. Enoyl-[acyl-carrier-protein] reductase (NADH) (n-C6:0) (EAR60x), EC 2.3.1.-
   H+ + NADH + Trans-Hex-2-enoyl-[acyl-carrier protein] -> Hexanoyl-ACP (n-C6:0ACP) + NAD+  (cytosol)
   Genes: WP_052899083.1

8. 3-oxoacyl-[acyl-carrier-protein] synthase (n-C8:0) (3OAS80), EC 2.3.1.86
   H+ + Hexanoyl-ACP (n-C6:0ACP) + Malonyl-[acyl-carrier protein] -> 3-Oxooctanoyl-[acyl-carrier protein] + Acyl carrier protein + CO2  (cytosol)
   Genes: WP_052897188.1 or WP_052897873.1 or WP_052902985.1

9. 3-oxoacyl-[acyl-carrier-protein] reductase (n-C8:0) (3OAR80), EC 2.3.1.86
   3-Oxooctanoyl-[acyl-carrier protein] + H+ + NADPH <-> (R)-3-Hydroxyoctanoyl-[acyl-carrier protein] + NADP+  (cytosol)
   Genes: WP_007886565.1 or WP_052897871.1 or WP_052900022.1 or WP_052901950.1

10. 3-hydroxyacyl-[acyl-carrier-protein] dehydratase (n-C8:0) (3HAD80), EC 4.2.1.59
   (R)-3-Hydroxyoctanoyl-[acyl-carrier protein] -> H2O + Trans-Oct-2-enoyl-[acyl-carrier protein]  (cytosol)
   Genes: WP_007893924.1 or WP_052898976.1 or WP_052900023.1 or WP_052902689.1

11. Enoyl-[acyl-carrier-protein] reductase (NADH) (n-C8:0) (EAR80x), EC 2.3.1.-
   H+ + NADH + Trans-Oct-2-enoyl-[acyl-carrier protein] -> NAD+ + Octanoyl-ACP (n-C8:0ACP)  (cytosol)
   Genes: WP_052899083.1

12. 3-oxoacyl-[acyl-carrier-protein] synthase (n-C10:0) (3OAS100), EC 2.3.1.86
   H+ + Malonyl-[acyl-carrier protein] + Octanoyl-ACP (n-C8:0ACP) -> 3-Oxodecanoyl-[acyl-carrier protein] + Acyl carrier protein + CO2  (cytosol)
   Genes: WP_052897188.1 or WP_052897873.1 or WP_052902985.1

13. 3-oxoacyl-[acyl-carrier-protein] reductase (n-C10:0) (3OAR100), EC 2.3.1.86
   3-Oxodecanoyl-[acyl-carrier protein] + H+ + NADPH <-> (R)-3-Hydroxydecanoyl-[acyl-carrier protein] + NADP+  (cytosol)
   Genes: WP_007886565.1 or WP_052897871.1 or WP_052900022.1 or WP_052901950.1

14. 3-hydroxyacyl-[acyl-carrier-protein] dehydratase (n-C10:0) (3HAD100), EC 4.2.1.59
   (R)-3-Hydroxydecanoyl-[acyl-carrier protein] -> H2O + Trans-Dec-2-enoyl-[acyl-carrier protein]  (cytosol)
   Genes: WP_007893924.1 or WP_052898976.1 or WP_052900023.1 or WP_052902689.1

15. Enoyl-[acyl-carrier-protein] reductase (NADH) (n-C10:0) (EAR100x), EC 2.3.1.-
   H+ + NADH + Trans-Dec-2-enoyl-[acyl-carrier protein] -> Decanoyl-ACP (n-C10:0ACP) + NAD+  (cytosol)
   Genes: WP_052899083.1

16. 3-oxoacyl-[acyl-carrier-protein] synthase (n-C12:0) (3OAS120), EC 2.3.1.86
   Decanoyl-ACP (n-C10:0ACP) + H+ + Malonyl-[acyl-carrier protein] -> 3-Oxododecanoyl-[acyl-carrier protein] + Acyl carrier protein + CO2  (cytosol)
   Genes: WP_052897188.1 or WP_052897873.1 or WP_052902985.1

17. 3-oxoacyl-[acyl-carrier-protein] reductase (n-C12:0) (3OAR120), EC 2.3.1.86
   3-Oxododecanoyl-[acyl-carrier protein] + H+ + NADPH <-> (R)-3-Hydroxydodecanoyl-[acyl-carrier protein] + NADP+  (cytosol)
   Genes: WP_007886565.1 or WP_052897871.1 or WP_052900022.1 or WP_052901950.1

18. 3-hydroxyacyl-[acyl-carrier-protein] dehydratase (n-C12:0) (3HAD120), EC 4.2.1.59
   (R)-3-Hydroxydodecanoyl-[acyl-carrier protein] -> H2O + Trans-Dodec-2-enoyl-[acyl-carrier protein]  (cytosol)
   Genes: WP_007893924.1 or WP_052898976.1 or WP_052900023.1 or WP_052902689.1

19. Enoyl-[acyl-carrier-protein] reductase (NADH) (n-C12:0) (EAR120x), EC 2.3.1.-
   H+ + NADH + Trans-Dodec-2-enoyl-[acyl-carrier protein] -> Dodecanoyl-ACP (n-C12:0ACP) + NAD+  (cytosol)
   Genes: WP_052899083.1

20. 3-oxoacyl-[acyl-carrier-protein] synthase (n-C14:0) (3OAS140), EC 2.3.1.86
   Dodecanoyl-ACP (n-C12:0ACP) + H+ + Malonyl-[acyl-carrier protein] -> 3-Oxotetradecanoyl-[acyl-carrier protein] + Acyl carrier protein + CO2  (cytosol)
   Genes: WP_052897188.1 or WP_052897873.1 or WP_052902985.1

21. 3-oxoacyl-[acyl-carrier-protein] reductase (n-C14:0) (3OAR140), EC 2.3.1.86
   3-Oxotetradecanoyl-[acyl-carrier protein] + H+ + NADPH <-> (R)-3-Hydroxytetradecanoyl-[acyl-carrier protein] + NADP+  (cytosol)
   Genes: WP_007886565.1 or WP_052897871.1 or WP_052900022.1 or WP_052901950.1

22. 3-hydroxyacyl-[acyl-carrier-protein] dehydratase (n-C14:0) (3HAD140), EC 4.2.1.59
   (R)-3-Hydroxytetradecanoyl-[acyl-carrier protein] -> H2O + Trans-Tetradec-2-enoyl-[acyl-carrier protein]  (cytosol)
   Genes: WP_007893924.1 or WP_052898976.1 or WP_052900023.1 or WP_052902689.1

23. Enoyl-[acyl-carrier-protein] reductase (NADH) (n-C14:0) (EAR140x), EC 2.3.1.-
   H+ + NADH + Trans-Tetradec-2-enoyl-[acyl-carrier protein] -> Myristoyl-ACP (n-C14:0ACP) + NAD+  (cytosol)
   Genes: WP_052899083.1

24. 3-oxoacyl-[acyl-carrier-protein] synthase (n-C16:0) (3OAS160), EC 2.3.1.86
   H+ + Malonyl-[acyl-carrier protein] + Myristoyl-ACP (n-C14:0ACP) -> 3-Oxohexadecanoyl-[acyl-carrier protein] + Acyl carrier protein + CO2  (cytosol)
   Genes: WP_052897188.1 or WP_052897873.1 or WP_052902985.1

25. 3-oxoacyl-[acyl-carrier-protein] reductase (n-C16:0) (3OAR160), EC 2.3.1.86
   3-Oxohexadecanoyl-[acyl-carrier protein] + H+ + NADPH <-> R-3-hydroxypalmitoyl-[acyl-carrier protein] + NADP+  (cytosol)
   Genes: WP_007886565.1 or WP_052897871.1 or WP_052900022.1 or WP_052901950.1

26. 3-hydroxyacyl-[acyl-carrier-protein] dehydratase (n-C16:0) (3HAD160), EC 4.2.1.59
   R-3-hydroxypalmitoyl-[acyl-carrier protein] -> H2O + Trans-Hexadec-2-enoyl-[acyl-carrier protein]  (cytosol)
   Genes: WP_007893924.1 or WP_052898976.1 or WP_052900023.1 or WP_052902689.1

27. Enoyl-[acyl-carrier-protein] reductase (NADH) (n-C16:0) (EAR160x), EC 1.3.1.9
   H+ + NADH + Trans-Hexadec-2-enoyl-[acyl-carrier protein] -> NAD+ + Palmitoyl-ACP (n-C16:0ACP)  (cytosol)
   Genes: WP_052899083.1

28. 3-oxoacyl-[acyl-carrier-protein] synthase (n-C18:0) (3OAS180), EC 2.3.1.41
   H+ + Malonyl-[acyl-carrier protein] + Palmitoyl-ACP (n-C16:0ACP) -> 3-Oxooctadecanoyl-[acyl-carrier protein] + Acyl carrier protein + CO2  (cytosol)
   Genes: WP_052897188.1 or WP_052897873.1 or WP_052902985.1

29. 3-oxoacyl-[acyl-carrier-protein] reductase (n-C18:0) (3OAR180), EC 1.1.1.100
   3-Oxooctadecanoyl-[acyl-carrier protein] + H+ + NADPH <-> (R)-3-Hydroxyoctadecanoyl-[acyl-carrier protein] + NADP+  (cytosol)
   Genes: WP_007886565.1 or WP_052897871.1 or WP_052900022.1 or WP_052901950.1

30. 3-hydroxyacyl-[acyl-carrier-protein] dehydratase (n-C18:0) (3HAD180), EC 4.2.1.61
   (R)-3-Hydroxyoctadecanoyl-[acyl-carrier protein] -> H2O + Trans-octadec-2-enoyl-[acyl-carrier protein]  (cytosol)
   Genes: WP_007893924.1 or WP_052898976.1 or WP_052900023.1 or WP_052902689.1

31. Enoyl-[acyl-carrier-protein] reductase (NADH) (n-C18:0) (EAR180x), EC 1.3.1.9
   H+ + NADH + Trans-octadec-2-enoyl-[acyl-carrier protein] -> NAD+ + Octadecanoyl-ACP (n-C18:0ACP)  (cytosol)
   Genes: WP_052899083.1

32. Enoyl-[acyl-carrier-protein] reductase (NADPH) (n-C18:0) (EAR180y), EC 1.3.1.10
   H+ + NADPH + Trans-octadec-2-enoyl-[acyl-carrier protein] -> NADP+ + Octadecanoyl-ACP (n-C18:0ACP)  (cytosol)
   Genes: WP_052899083.1

33. Acyl-[acyl-carrier-protein] synthetase (n-C14:0) (AACPS1), EC 6.2.1.20
   Acyl carrier protein + ATP + Tetradecanoate (n-C14:0) -> AMP + Myristoyl-ACP (n-C14:0ACP) + Diphosphate  (cytosol)
   Genes: WP_052899502.1 or (WP_052897872.1 and WP_052899502.1)

34. Fatty-acyl-ACP hydrolase (FA140ACPHi), EC 3.1.2.14
   H2O + Myristoyl-ACP (n-C14:0ACP) -> Acyl carrier protein + H+ + Tetradecanoate (n-C14:0)  (cytosol)
   Genes: WP_052899245.1

35. Acyl-[acyl-carrier-protein] synthetase  (n-C14:1) (AACPS2), EC 6.2.1.20
   Acyl carrier protein + ATP + Tetradecenoate (n-C14:1) -> AMP + Diphosphate + Cis-tetradec-7-enoyl-[acyl-carrier protein] (n-C14:1)  (cytosol)
   Genes: WP_052899502.1 or (WP_052897872.1 and WP_052899502.1)

36. 3-oxoacyl-[acyl-carrier-protein] synthase (n-C16:1) (3OAS161), EC 2.3.1.41
   H+ + Malonyl-[acyl-carrier protein] + Cis-tetradec-7-enoyl-[acyl-carrier protein] (n-C14:1) -> 3-oxo-cis-palm-9-eoyl-[acyl-carrier protein] + Acyl carrier protein + CO2  (cytosol)
   Genes: WP_052897188.1 or WP_052902985.1

37. 3-oxoacyl-[acyl-carrier-protein] reductase (n-C16:1) (3OAR161), EC 1.1.1.100
   3-oxo-cis-palm-9-eoyl-[acyl-carrier protein] + H+ + NADPH -> (R)-3-hydroxy-cis-palm-9-eoyl-[acyl-carrier protein] + NADP+  (cytosol)
   Genes: WP_007886565.1 or WP_052897871.1 or WP_052900022.1 or WP_052901950.1

38. 3-hydroxyacyl-[acyl-carrier-protein] dehydratase (n-C16:1) (3HAD161), EC 4.2.1.61
   (R)-3-hydroxy-cis-palm-9-eoyl-[acyl-carrier protein] -> H2O + Trans-3-cis-9-palmitoleoyl-[acyl-carrier protein]  (cytosol)
   Genes: WP_007893924.1 or WP_052898976.1 or WP_052900023.1 or WP_052902689.1

39. Enoyl-[acyl-carrier-protein] reductase (NADH) (n-C16:1) (EAR161x), EC 1.3.1.9
   H+ + NADH + Trans-3-cis-9-palmitoleoyl-[acyl-carrier protein] -> Cis-hexadec-9-enoyl-[acyl-carrier protein] (n-C16:1) + NAD+  (cytosol)
   Genes: WP_052899083.1

40. 3-oxoacyl-[acyl-carrier-protein] synthase (n-C18:1) (3OAS181), EC 2.3.1.179
   H+ + Cis-hexadec-9-enoyl-[acyl-carrier protein] (n-C16:1) + Malonyl-[acyl-carrier protein] -> 3-oxo-cis-vacc-11-enoyl-[acyl-carrier protein] + Acyl carrier protein + CO2  (cytosol)
   Genes: WP_052897873.1 or WP_052902985.1

41. 3-oxoacyl-[acyl-carrier-protein] reductase (n-C18:1) (3OAR181), EC 1.1.1.100
   3-oxo-cis-vacc-11-enoyl-[acyl-carrier protein] + H+ + NADPH -> (R)-3-hydroxy-cis-vacc-11-enoyl-[acyl-carrier protein] + NADP+  (cytosol)
   Genes: WP_007886565.1 or WP_052897871.1 or WP_052900022.1 or WP_052901950.1

42. 3-hydroxyacyl-[acyl-carrier-protein] dehydratase (n-C18:1) (3HAD181), EC 4.2.1.61
   (R)-3-hydroxy-cis-vacc-11-enoyl-[acyl-carrier protein] -> H2O + Trans-3-cis-11-vacceoyl-[acyl-carrier protein]  (cytosol)
   Genes: WP_007893924.1 or WP_052898976.1 or WP_052900023.1 or WP_052902689.1

43. Enoyl-[acyl-carrier-protein] reductase (NADH) (n-C18:1) (EAR181x), EC 1.3.1.9
   H+ + NADH + Trans-3-cis-11-vacceoyl-[acyl-carrier protein] -> NAD+ + Cis-octadec-11-enoyl-[acyl-carrier protein] (n-C18:1)  (cytosol)
   Genes: WP_052899083.1

44. Enoyl-[acyl-carrier-protein] reductase (NADPH) (n-C18:1) (EAR181y), EC 1.3.1.10
   H+ + NADPH + Trans-3-cis-11-vacceoyl-[acyl-carrier protein] -> NADP+ + Cis-octadec-11-enoyl-[acyl-carrier protein] (n-C18:1)  (cytosol)
   Genes: WP_052899083.1

45. Acyl-[acyl-carrier-protein] synthetase  (n-C16:0) (AACPS3), EC 6.2.1.20
   Acyl carrier protein + ATP + Hexadecanoate (n-C16:0) -> AMP + Palmitoyl-ACP (n-C16:0ACP) + Diphosphate  (cytosol)
   Genes: WP_052899502.1 or (WP_052897872.1 and WP_052899502.1)

46. Fatty-acyl-ACP hydrolase (FA160ACPHi), EC 3.1.2.14
   H2O + Palmitoyl-ACP (n-C16:0ACP) -> Acyl carrier protein + H+ + Hexadecanoate (n-C16:0)  (cytosol)
   Genes: WP_052899245.1

47. Acyl-[acyl-carrier-protein] synthetase  (n-C16:1) (AACPS4)
   Acyl carrier protein + ATP + Hexadecenoate (n-C16:1) -> AMP + Cis-hexadec-9-enoyl-[acyl-carrier protein] (n-C16:1) + Diphosphate  (cytosol)
   Genes: WP_052899502.1 or (WP_052897872.1 and WP_052899502.1)

48. Fatty-acyl-ACP hydrolase (FA161ACPHi), EC 3.1.2.14
   H2O + Cis-hexadec-9-enoyl-[acyl-carrier protein] (n-C16:1) -> Acyl carrier protein + H+ + Hexadecenoate (n-C16:1)  (cytosol)
   Genes: WP_052899245.1

49. Acyl-[acyl-carrier-protein] synthetase  (n-C18:1) (AACPS5)
   Acyl carrier protein + ATP + Octadecenoate (n-C18:1) -> AMP + Cis-octadec-11-enoyl-[acyl-carrier protein] (n-C18:1) + Diphosphate  (cytosol)
   Genes: WP_052899502.1 or (WP_052897872.1 and WP_052899502.1)

50. Acyl-[acyl-carrier-protein] synthetase  (n-C18:0) (AACPS6), EC 6.2.1.20
   Acyl carrier protein + ATP + Octadecanoate (n-C18:0) -> AMP + Octadecanoyl-ACP (n-C18:0ACP) + Diphosphate  (cytosol)
   Genes: WP_052897872.1 and WP_052899502.1

51. Acyl-[acyl-carrier-protein] synthetase  (n-C12:0) (AACPS7), EC 6.2.1.
   Acyl carrier protein + ATP + Dodecanoate (n-C12:0) -> AMP + Dodecanoyl-ACP (n-C12:0ACP) + Diphosphate  (cytosol)
   Genes: WP_052897872.1 and WP_052899502.1

52. Fatty-acyl-ACP hydrolase (FA120ACPHi), EC 3.1.2.21
   Dodecanoyl-ACP (n-C12:0ACP) + H2O -> Acyl carrier protein + Dodecanoate (n-C12:0) + H+  (cytosol)
   Genes: WP_052899245.1

53. Acyl-[acyl-carrier-protein] synthetase  (n-C10:0) (AACPS8), EC 6.2.1.20
   Acyl carrier protein + ATP + Decanoate (n-C10:0) -> AMP + Decanoyl-ACP (n-C10:0ACP) + Diphosphate  (cytosol)
   Genes: WP_052897872.1 and WP_052899502.1

54. Fatty-acyl-ACP hydrolase (FA100ACPHi), EC 3.1.2.21
   Decanoyl-ACP (n-C10:0ACP) + H2O -> Acyl carrier protein + Decanoate (n-C10:0) + H+  (cytosol)
   Genes: WP_052899245.1

55. Acyl-[acyl-carrier-protein] synthetase  (n-C8:0) (AACPS9), EC 6.2.1.
   Acyl carrier protein + ATP + Octanoate (n-C8:0) -> AMP + Octanoyl-ACP (n-C8:0ACP) + Diphosphate  (cytosol)
   Genes: WP_052897872.1 and WP_052899502.1

56. Fatty-acyl-ACP hydrolase (FA80ACPHi), EC 3.1.2.21
   H2O + Octanoyl-ACP (n-C8:0ACP) -> Acyl carrier protein + H+ + Octanoate (n-C8:0)  (cytosol)
   Genes: WP_052899245.1

57. Enoyl-[acyl-carrier-protein] reductase (NADPH) (n-C16:1) (EAR161y), EC 1.3.1.10
   H+ + NADPH + Trans-3-cis-9-palmitoleoyl-[acyl-carrier protein] -> Cis-hexadec-9-enoyl-[acyl-carrier protein] (n-C16:1) + NADP+  (cytosol)
   Genes: WP_052899083.1

58. Fatty-acyl-ACP hydrolase (FA141ACPHi), EC 3.1.2.14
   H2O + Cis-tetradec-7-enoyl-[acyl-carrier protein] (n-C14:1) -> Acyl carrier protein + H+ + Tetradecenoate (n-C14:1)  (cytosol)
   Genes: WP_052899245.1

59. Enoyl-[acyl-carrier-protein] reductase (NADPH) (n-C16:0) (EAR160y), EC 1.3.1.10
   H+ + NADPH + Trans-Hexadec-2-enoyl-[acyl-carrier protein] -> NADP+ + Palmitoyl-ACP (n-C16:0ACP)  (cytosol)
   Genes: WP_052899083.1

60. Enoyl-[acyl-carrier-protein] reductase (NADPH) (n-C14:0) (EAR140y), EC 2.3.1.86
   H+ + NADPH + Trans-Tetradec-2-enoyl-[acyl-carrier protein] -> Myristoyl-ACP (n-C14:0ACP) + NADP+  (cytosol)
   Genes: WP_052899083.1

61. Enoyl-[acyl-carrier-protein] reductase (NADPH) (n-C12:0) (EAR120y), EC 2.3.1.86
   H+ + NADPH + Trans-Dodec-2-enoyl-[acyl-carrier protein] -> Dodecanoyl-ACP (n-C12:0ACP) + NADP+  (cytosol)
   Genes: WP_052899083.1

62. Enoyl-[acyl-carrier-protein] reductase (NADPH) (n-C10:0) (EAR100y), EC 2.3.1.86
   H+ + NADPH + Trans-Dec-2-enoyl-[acyl-carrier protein] -> Decanoyl-ACP (n-C10:0ACP) + NADP+  (cytosol)
   Genes: WP_052899083.1

63. Trans-2-decenoyl-ACP isomerase (T2DECAI)
   Trans-Dec-2-enoyl-[acyl-carrier protein] <-> Cis-dec-3-enoyl-[acyl-carrier protein] (n-C10:1)  (cytosol)
   Genes: WP_052898976.1 or WP_052902689.1

64. 3-oxoacyl-[acyl-carrier-protein] synthase (n-C12:1) (3OAS121), EC 2.3.1.41
   Cis-dec-3-enoyl-[acyl-carrier protein] (n-C10:1) + H+ + Malonyl-[acyl-carrier protein] -> 3-oxo-cis-dodec-5-enoyl-[acyl-carrier protein] + Acyl carrier protein + CO2  (cytosol)
   Genes: WP_052897188.1 or WP_052902985.1

65. 3-oxoacyl-[acyl-carrier-protein] reductase (n-C12:1) (3OAR121), EC 1.1.1.100
   3-oxo-cis-dodec-5-enoyl-[acyl-carrier protein] + H+ + NADPH -> (R)-3-hydroxy-cis-dodec-5-enoyl-[acyl-carrier protein] + NADP+  (cytosol)
   Genes: WP_007886565.1 or WP_052897871.1 or WP_052900022.1 or WP_052901950.1

66. 3-hydroxyacyl-[acyl-carrier-protein] dehydratase (n-C12:1) (3HAD121), EC 4.2.1.61
   (R)-3-hydroxy-cis-dodec-5-enoyl-[acyl-carrier protein] -> H2O + Trans-3-cis-5-dodecenoyl-[acyl-carrier protein]  (cytosol)
   Genes: WP_007893924.1 or WP_052898976.1 or WP_052900023.1 or WP_052902689.1

67. Enoyl-[acyl-carrier-protein] reductase (NADH) (n-C12:1) (EAR121x), EC 1.3.1.9
   H+ + NADH + Trans-3-cis-5-dodecenoyl-[acyl-carrier protein] -> Cis-dodec-5-enoyl-[acyl-carrier protein] (n-C12:1) + NAD+  (cytosol)
   Genes: WP_052899083.1

68. 3-oxoacyl-[acyl-carrier-protein] synthase (n-C14:1) (3OAS141), EC 2.3.1.41
   Cis-dodec-5-enoyl-[acyl-carrier protein] (n-C12:1) + H+ + Malonyl-[acyl-carrier protein] -> 3-oxo-cis-myristol-7-eoyl-[acyl-carrier protein] + Acyl carrier protein + CO2  (cytosol)
   Genes: WP_052897188.1 or WP_052902985.1

69. 3-oxoacyl-[acyl-carrier-protein] reductase (n-C14:1) (3OAR141), EC 1.1.1.100
   3-oxo-cis-myristol-7-eoyl-[acyl-carrier protein] + H+ + NADPH -> (R)-3-hydroxy-cis-myristol-7-eoyl-[acyl-carrier protein] + NADP+  (cytosol)
   Genes: WP_007886565.1 or WP_052897871.1 or WP_052900022.1 or WP_052901950.1

70. 3-hydroxyacyl-[acyl-carrier-protein] dehydratase (n-C14:1) (3HAD141), EC 4.2.1.61
   (R)-3-hydroxy-cis-myristol-7-eoyl-[acyl-carrier protein] -> H2O + Trans-3-cis-7-myristoleoyl-[acyl-carrier protein]  (cytosol)
   Genes: WP_007893924.1 or WP_052898976.1 or WP_052900023.1 or WP_052902689.1

71. Enoyl-[acyl-carrier-protein] reductase (NADH) (n-C14:1) (EAR141x), EC 1.3.1.9
   H+ + NADH + Trans-3-cis-7-myristoleoyl-[acyl-carrier protein] -> NAD+ + Cis-tetradec-7-enoyl-[acyl-carrier protein] (n-C14:1)  (cytosol)
   Genes: WP_052899083.1

72. Enoyl-[acyl-carrier-protein] reductase (NADPH) (n-C14:1) (EAR141y), EC 1.3.1.10
   H+ + NADPH + Trans-3-cis-7-myristoleoyl-[acyl-carrier protein] -> NADP+ + Cis-tetradec-7-enoyl-[acyl-carrier protein] (n-C14:1)  (cytosol)
   Genes: WP_052899083.1

73. Enoyl-[acyl-carrier-protein] reductase (NADPH) (n-C12:1) (EAR121y), EC 1.3.1.10
   H+ + NADPH + Trans-3-cis-5-dodecenoyl-[acyl-carrier protein] -> Cis-dodec-5-enoyl-[acyl-carrier protein] (n-C12:1) + NADP+  (cytosol)
   Genes: WP_052899083.1

74. Enoyl-[acyl-carrier-protein] reductase (NADPH) (n-C8:0) (EAR80y), EC 2.3.1.86
   H+ + NADPH + Trans-Oct-2-enoyl-[acyl-carrier protein] -> NADP+ + Octanoyl-ACP (n-C8:0ACP)  (cytosol)
   Genes: WP_052899083.1

75. Enoyl-[acyl-carrier-protein] reductase (NADPH) (n-C6:0) (EAR60y), EC 2.3.1.86
   H+ + NADPH + Trans-Hex-2-enoyl-[acyl-carrier protein] -> Hexanoyl-ACP (n-C6:0ACP) + NADP+  (cytosol)
   Genes: WP_052899083.1

76. Enoyl-[acyl-carrier-protein] reductase (NADPH) (n-C4:0) (EAR40y), EC 2.3.1.86
   But-2-enoyl-[acyl-carrier protein] + H+ + NADPH -> Butyryl-ACP (n-C4:0ACP) + NADP+  (cytosol)
   Genes: WP_052899083.1

77. D-alanine-D-alanine ligase (reversible) (ALAALAr), EC 6.3.2.4
   2 D-Alanine + ATP <-> ADP + D-Alanyl-D-alanine + H+ + Phosphate  (cytosol)
   Genes: WP_052900279.1 or WP_052902532.1

78. UDP-N-acetylmuramoyl-L-alanyl-D-glutamyl-meso-2,6-diaminopimeloyl-D-alanyl-D-alanine synthetase (UGMDDS), EC 6.3.2.10
   D-Alanyl-D-alanine + ATP + UDP-N-acetylmuramoyl-L-alanyl-D-gamma-glutamyl-meso-2,6-diaminopimelate -> ADP + H+ + Phosphate + UDP-N-acetylmuramoyl-L-alanyl-D-glutamyl-meso-2,6-diaminopimeloyl-D-alanyl-D-alanine  (cytosol)
   Genes: WP_052900269.1

79. Phospho-N-acetylmuramoyl-pentapeptide-transferase (meso-2,6-diaminopimelate) (PAPPT3), EC 2.7.8.13
   Undecaprenyl phosphate + UDP-N-acetylmuramoyl-L-alanyl-D-glutamyl-meso-2,6-diaminopimeloyl-D-alanyl-D-alanine -> Undecaprenyl-diphospho-N-acetylmuramoyl-L-alanyl-D-glutamyl-meso-2,6-diaminopimeloyl-D-alanyl-D-alanine + UMP  (cytosol)
   Genes: WP_052900271.1

80. UDP-N-acetylglucosamine-N-acetylmuramyl-(pentapeptide)pyrophosphoryl-undecaprenol N-acetylglucosamine transferase (UAGPT3), EC 2.4.1.227
   UDP-N-acetyl-D-glucosamine + Undecaprenyl-diphospho-N-acetylmuramoyl-L-alanyl-D-glutamyl-meso-2,6-diaminopimeloyl-D-alanyl-D-alanine -> H+ + Undecaprenyl-diphospho-N-acetylmuramoyl-(N-acetylglucosamine)-L-ala-D-glu-meso-2,6-diaminopimeloyl-D-ala-D-ala + UDP  (cytosol)
   Genes: WP_052900277.1

81. Ethanolamine ammonia-lyase (ETHAAL), EC 4.3.1.7
   Ethanolamine -> Acetaldehyde + Ammonium  (cytosol)

82. Fatty-acid-CoA ligase (decanoate transport via vectoral Co-A coupling) (FACOAL100t2pp)
   ATP [cytosol] + CoA [cytosol] + Decanoate (n-C10:0) [periplasm] + H+ [periplasm] -> AMP [cytosol] + Decanoyl-CoA (n-C10:0CoA) [cytosol] + H+ [cytosol] + Diphosphate [cytosol]
   Genes: WP_052900113.1

83. Fatty-acid-CoA thioesterase (decanoate) (FACOAE100), EC 3.1.2.2
   Decanoyl-CoA (n-C10:0CoA) + H2O -> CoA + Decanoate (n-C10:0) + H+  (cytosol)
   Genes: WP_052899290.1

84. Fatty-acid-CoA ligase (dodecanoate transport via vectoral Co-A coupling) (FACOAL120t2pp)
   ATP [cytosol] + CoA [cytosol] + Dodecanoate (n-C12:0) [periplasm] + H+ [periplasm] -> AMP [cytosol] + Dodecanoyl-CoA (n-C12:0CoA) [cytosol] + H+ [cytosol] + Diphosphate [cytosol]
   Genes: WP_052900113.1

85. Fatty-acid-CoA thioesterase (dodecanoate) (FACOAE120), EC 3.1.2.2
   Dodecanoyl-CoA (n-C12:0CoA) + H2O -> CoA + Dodecanoate (n-C12:0) + H+  (cytosol)
   Genes: WP_052899290.1

86. Fatty-acid-CoA ligase (tetradecanoate transport via vectoral Co-A coupling) (FACOAL140t2pp)
   ATP [cytosol] + CoA [cytosol] + H+ [periplasm] + Tetradecanoate (n-C14:0) [periplasm] -> AMP [cytosol] + H+ [cytosol] + Diphosphate [cytosol] + Tetradecanoyl-CoA (n-C14:0CoA) [cytosol]
   Genes: WP_052900113.1

87. Fatty-acid-CoA thioesterase (tetradecanoate) (FACOAE140), EC 3.1.2.2
   H2O + Tetradecanoyl-CoA (n-C14:0CoA) -> CoA + H+ + Tetradecanoate (n-C14:0)  (cytosol)
   Genes: WP_052899290.1 or WP_052902562.1

88. Fatty-acid-CoA ligase (tetradecenoate transport via vectoral Co-A coupling) (FACOAL141t2pp)
   ATP [cytosol] + CoA [cytosol] + H+ [periplasm] + Tetradecenoate (n-C14:1) [periplasm] -> AMP [cytosol] + H+ [cytosol] + Diphosphate [cytosol] + Tetradecenoyl-CoA (n-C14:1CoA) [cytosol]
   Genes: WP_052900113.1

89. Fatty-acid-CoA thioesterase (tetradecenoate) (FACOAE141)
   H2O + Tetradecenoyl-CoA (n-C14:1CoA) -> CoA + H+ + Tetradecenoate (n-C14:1)  (cytosol)
   Genes: WP_052899290.1

90. Fatty-acid-CoA ligase (hexadecanoate transport via vectoral Co-A coupling) (FACOAL160t2pp)
   ATP [cytosol] + CoA [cytosol] + H+ [periplasm] + Hexadecanoate (n-C16:0) [periplasm] -> AMP [cytosol] + H+ [cytosol] + Palmitoyl-CoA (n-C16:0CoA) [cytosol] + Diphosphate [cytosol]
   Genes: WP_052900113.1

91. Fatty-acid-CoA thioesterase (hexadecanoate) (FACOAE160), EC 3.1.2.22
   H2O + Palmitoyl-CoA (n-C16:0CoA) -> CoA + H+ + Hexadecanoate (n-C16:0)  (cytosol)
   Genes: WP_052899290.1 or WP_052902562.1

92. Fatty-acid-CoA ligase (hexadecenoate transport via vectoral Co-A coupling) (FACOAL161t2pp)
   ATP [cytosol] + CoA [cytosol] + H+ [periplasm] + Hexadecenoate (n-C16:1) [periplasm] -> AMP [cytosol] + H+ [cytosol] + Hexadecenoyl-CoA (n-C16:1CoA) [cytosol] + Diphosphate [cytosol]
   Genes: WP_052900113.1

93. Fatty-acid-CoA thioesterase (hexadecenoate) (FACOAE161)
   H2O + Hexadecenoyl-CoA (n-C16:1CoA) -> CoA + H+ + Hexadecenoate (n-C16:1)  (cytosol)
   Genes: WP_052899290.1 or WP_052902562.1

94. Fatty-acid-CoA ligase (octadecanoate transport via vectoral Co-A coupling) (FACOAL180t2pp)
   ATP [cytosol] + CoA [cytosol] + H+ [periplasm] + Octadecanoate (n-C18:0) [periplasm] -> AMP [cytosol] + H+ [cytosol] + Diphosphate [cytosol] + Stearoyl-CoA (n-C18:0CoA) [cytosol]
   Genes: WP_052900113.1

95. Fatty-acid-CoA thioesterase (octadecanoate) (FACOAE180), EC 3.1.2.2
   H2O + Stearoyl-CoA (n-C18:0CoA) -> CoA + H+ + Octadecanoate (n-C18:0)  (cytosol)
   Genes: WP_052899290.1

96. Fatty-acid-CoA ligase (octadecenoate transport via vectoral Co-A coupling) (FACOAL181t2pp)
   ATP [cytosol] + CoA [cytosol] + H+ [periplasm] + Octadecenoate (n-C18:1) [periplasm] -> AMP [cytosol] + H+ [cytosol] + Octadecenoyl-CoA (n-C18:1CoA) [cytosol] + Diphosphate [cytosol]
   Genes: WP_052900113.1

97. Fatty-acid-CoA thioesterase (octadecenoate) (FACOAE181)
   H2O + Octadecenoyl-CoA (n-C18:1CoA) -> CoA + H+ + Octadecenoate (n-C18:1)  (cytosol)
   Genes: WP_052899290.1

98. Fatty-acid-CoA ligase (hexanoate transport via vectoral Co-A coupling) (FACOAL60t2pp)
   ATP [cytosol] + CoA [cytosol] + H+ [periplasm] + Hexanoate (n-C6:0) [periplasm] -> AMP [cytosol] + H+ [cytosol] + Hexanoyl-CoA (n-C6:0CoA) [cytosol] + Diphosphate [cytosol]
   Genes: WP_052900113.1

99. Fatty-acid-CoA thioesterase (hexanoate) (FACOAE60)
   H2O + Hexanoyl-CoA (n-C6:0CoA) -> CoA + H+ + Hexanoate (n-C6:0)  (cytosol)
   Genes: WP_052899290.1

100. Fatty-acid-CoA ligase (octanoate transport via vectoral Co-A coupling) (FACOAL80t2pp)
   ATP [cytosol] + CoA [cytosol] + H+ [periplasm] + Octanoate (n-C8:0) [periplasm] -> AMP [cytosol] + H+ [cytosol] + Octanoyl-CoA (n-C8:0CoA) [cytosol] + Diphosphate [cytosol]
   Genes: WP_052900113.1

101. Fatty-acid-CoA thioesterase (octanoate) (FACOAE80)
   H2O + Octanoyl-CoA (n-C8:0CoA) -> CoA + H+ + Octanoate (n-C8:0)  (cytosol)
   Genes: WP_052899290.1

102. Glucosamine-1-phosphate N-acetyltransferase (G1PACT), EC 2.3.1.157
   Acetyl-CoA + D-Glucosamine 1-phosphate -> N-Acetyl-D-glucosamine 1-phosphate + CoA + H+  (cytosol)
   Genes: WP_052901124.1

103. UDP-N-acetylglucosamine diphosphorylase (UAGDP), EC 2.7.7.23
   N-Acetyl-D-glucosamine 1-phosphate + H+ + UTP -> Diphosphate + UDP-N-acetyl-D-glucosamine  (cytosol)
   Genes: WP_052901124.1

104. UDP-N-acetylglucosamine:undecaprenylphosphate N-acetylglucosamine -1-phosphate transferase (ACGAMT)
   UDP-N-acetyl-D-glucosamine + Undecaprenyl phosphate -> UMP + Undecaprenyl diphospho N-acetyl-glucosamine  (cytosol)
   Genes: WP_052900535.1

105. UDP-N-acetyl-D-mannosaminuronic acid transferase (ACMAMUT), EC 2.4.1.180
   UDP-N-acetyl-D-mannosaminouronate + Undecaprenyl diphospho N-acetyl-glucosamine -> H+ + UDP + Undecaprenyl-diphospho-N-acetylglucosamine-N-acetylmannosaminuronate  (cytosol)
   Genes: WP_052900553.1

106. DTDP-N-4-acetamido-4,6-dideoxy-D-galactose transferase (AADDGT), EC 2.4.1.325
   DTDP-4-acetamido-4,6-dideoxy-D-galactose + Undecaprenyl-diphospho-N-acetylglucosamine-N-acetylmannosaminuronate -> DTDP + H+ + Undecaprenyl-diphospho N-acetylglucosamine-N-acetylmannosaminuronate-N-acetamido-4,6-dideoxy-D-galactose  (cytosol)
   Genes: WP_052900551.1 or WP_052900552.1

107. UDP-N-acetylglucosamine 2-epimerase (UAG2E), EC 5.1.3.14
   UDP-N-acetyl-D-glucosamine <-> UDP-N-acetyl-D-mannosamine  (cytosol)
   Genes: WP_052900536.1

108. UDP-N-acetyl-D-mannosamine oxidoreductase (UACMAMO), EC 1.1.1.336
   H2O + 2 NAD+ + UDP-N-acetyl-D-mannosamine -> 3 H+ + 2 NADH + UDP-N-acetyl-D-mannosaminouronate  (cytosol)
   Genes: WP_052900537.1

109. UDP-N-acetylglucosamine 1-carboxyvinyltransferase (UAGCVT), EC 2.5.1.7
   Phosphoenolpyruvate + UDP-N-acetyl-D-glucosamine -> Phosphate + UDP-N-acetyl-3-O-(1-carboxyvinyl)-D-glucosamine  (cytosol)
   Genes: WP_052898275.1

110. UDP-N-acetylenolpyruvoylglucosamine reductase (UAPGR), EC 1.3.1.98
   H+ + NADPH + UDP-N-acetyl-3-O-(1-carboxyvinyl)-D-glucosamine -> NADP+ + UDP-N-acetylmuramate  (cytosol)
   Genes: WP_082203929.1

111. UDP-N-acetylmuramoyl-L-alanine synthetase (UAMAS), EC 6.3.2.8
   L-Alanine + ATP + UDP-N-acetylmuramate -> ADP + H+ + Phosphate + UDP-N-acetylmuramoyl-L-alanine  (cytosol)
   Genes: WP_052900336.1

112. UDP-N-acetylmuramoyl-L-alanyl-D-glutamate synthetase (UAMAGS), EC 6.3.2.9
   ATP + D-Glutamate + UDP-N-acetylmuramoyl-L-alanine -> ADP + H+ + Phosphate + UDP-N-acetylmuramoyl-L-alanyl-D-glutamate  (cytosol)
   Genes: WP_052900273.1

113. UDP-N-acetylmuramoyl-L-alanyl-D-glutamyl-meso-2,6-diaminopimelate synthetase (UAAGDS), EC 6.3.2.13
   Meso-2,6-Diaminoheptanedioate + ATP + UDP-N-acetylmuramoyl-L-alanyl-D-glutamate -> ADP + H+ + Phosphate + UDP-N-acetylmuramoyl-L-alanyl-D-gamma-glutamyl-meso-2,6-diaminopimelate  (cytosol)
   Genes: WP_052900266.1

114. Glucose-1-phosphate thymidylyltransferase (G1PTT), EC 2.7.7.24
   DTTP + D-Glucose 1-phosphate + H+ -> DTDPglucose + Diphosphate  (cytosol)
   Genes: WP_052900541.1

115. DTDPglucose 4,6-dehydratase (TDPGDH), EC 4.2.1.46
   DTDPglucose -> DTDP-4-dehydro-6-deoxy-D-glucose + H2O  (cytosol)
   Genes: WP_052900539.1

116. DTDP-4-amino-4,6-dideoxy-D-glucose transaminase (TDPAGTA), EC 2.6.1.59
   DTDP-4-dehydro-6-deoxy-D-glucose + L-Glutamate -> 2-Oxoglutarate + DTDP-4-amino-4,6-dideoxy-D-galactose  (cytosol)
   Genes: WP_052900545.1

117. DTDP-4-amino-4,6-dideoxy-D-glucose acetyltransferase (TDPADGAT), EC 2.3.1.210
   Acetyl-CoA + DTDP-4-amino-4,6-dideoxy-D-galactose -> CoA + DTDP-4-acetamido-4,6-dideoxy-D-galactose + H+  (cytosol)
   Genes: WP_052900543.1

118. DTDP-4-dehydrorhamnose 3,5-epimerase (TDPDRE), EC 5.1.3.13
   DTDP-4-dehydro-6-deoxy-D-glucose -> DTDP-4-dehydro-6-deoxy-L-mannose  (cytosol)

119. DTDP-4-dehydrorhamnose reductase (TDPDRR), EC 1.1.1.133
   DTDP-4-dehydro-6-deoxy-L-mannose + H+ + NADPH -> DTDP-L-rhamnose + NADP+  (cytosol)

120. UTP-glucose-1-phosphate uridylyltransferase (irreversible) (GALUi), EC 2.7.7.9
   D-Glucose 1-phosphate + H+ + UTP -> Diphosphate + UDPglucose  (cytosol)
   Genes: WP_052897567.1 or WP_052900160.1

121. UDPglucose 6-dehydrogenase (UDPGD), EC 1.1.1.22
   H2O + 2 NAD+ + UDPglucose -> 3 H+ + 2 NADH + UDP-D-glucuronate  (cytosol)
   Genes: WP_052900162.1

122. Glutamine-fructose-6-phosphate transaminase (GF6PTA), EC 2.6.1.16
   D-Fructose 6-phosphate + L-Glutamine -> D-Glucosamine 6-phosphate + L-Glutamate  (cytosol)
   Genes: WP_052901121.1

123. Phosphoglucosamine mutase (PGAMT), EC 5.4.2.10
   D-Glucosamine 1-phosphate <-> D-Glucosamine 6-phosphate  (cytosol)
   Genes: WP_052898296.1

124. Glutamate racemase (GLUR), EC 5.1.1.3
   D-Glutamate <-> L-Glutamate  (cytosol)
   Genes: WP_072133232.1

125. Myo-inositol 1-phosphatase (MI1PP), EC 3.1.3.25
   H2O + 1D-myo-Inositol 1-phosphate -> Myo-Inositol + Phosphate  (cytosol)
   Genes: WP_052899384.1 or WP_052901275.1

126. Phospholipase A (phosphatidylglycerol) (PLIPA1)
   H2O + 0.02 Phosphatidylglycerol (Ecoli) -> H+ + 0.36 Hexadecanoate (n-C16:0) + 0.07 Hexadecenoate (n-C16:1) + 0.5 Octadecenoate (n-C18:1) + 0.02 Tetradecanoate (n-C14:0) + 0.05 Tetradecenoate (n-C14:1) + 0.02 Acyl-glycerophosphoglycerol (E.coli)  (cytosol)
   Genes: WP_052900570.1

127. Lysophospholipase L (acyl-glycerophosphoglycerol) (LPLIPA1)
   H2O + 0.02 Acyl-glycerophosphoglycerol (E.coli) -> Glycerophosphoglycerol + H+ + 0.36 Hexadecanoate (n-C16:0) + 0.07 Hexadecenoate (n-C16:1) + 0.5 Octadecenoate (n-C18:1) + 0.02 Tetradecanoate (n-C14:0) + 0.05 Tetradecenoate (n-C14:1)  (cytosol)
   Genes: WP_052900578.1

128. Phosphlipase A (phosphatidylethanolamine) (PLIPA2)
   H2O + 0.02 Phosphatidylethanolamine (ecoli) -> H+ + 0.36 Hexadecanoate (n-C16:0) + 0.07 Hexadecenoate (n-C16:1) + 0.5 Octadecenoate (n-C18:1) + 0.02 Tetradecanoate (n-C14:0) + 0.05 Tetradecenoate (n-C14:1) + 0.02 Acyl-glycerophosphoethanolamine (E.coli)  (cytosol)
   Genes: WP_052900570.1

129. Lysophospholipase L (acyl-glycerophosphoethanolamine) (LPLIPA2)
   H2O + 0.02 Acyl-glycerophosphoethanolamine (E.coli) -> Sn-Glycero-3-phosphoethanolamine + H+ + 0.36 Hexadecanoate (n-C16:0) + 0.07 Hexadecenoate (n-C16:1) + 0.5 Octadecenoate (n-C18:1) + 0.02 Tetradecanoate (n-C14:0) + 0.05 Tetradecenoate (n-C14:1)  (cytosol)
   Genes: WP_052900578.1

130. Undecaprenyl-diphosphatase (UDCPDP)
   H2O + Undecaprenyl diphosphate -> H+ + Phosphate + Undecaprenyl phosphate  (cytosol)
   Genes: WP_052896605.1 or WP_052899101.1 or WP_052899151.1

131. Undecaprenyl phosphate 4-amino-4-deoxy L-arabinose synthase (UPLA4NT)
   Undecaprenyl phosphate + Uridine 5''-diphospho-{beta}-4-deoxy-4-amino-L-arabinose -> Undecaprenyl phosphate-4-amino-4-deoxy-L-arabinose + UDP  (cytosol)
   Genes: WP_052898509.1 or WP_052899776.1

132. Undecaprenyl-diphosphatase (periplasm) (UDCPDPpp)
   H2O + Undecaprenyl diphosphate -> H+ + Phosphate + Undecaprenyl phosphate  (periplasm)
   Genes: WP_052896605.1 or WP_052899101.1 or WP_052899151.1

133. GDP-mannose phyrophosphatase (GDPMNP), EC 3.6.1.21
   GDP-D-mannose + H2O -> GMP + 2 H+ + D-Mannose 1-phosphate  (cytosol)
   Genes: WP_052897026.1

134. Mannose-1-phosphate guanylyltransferase (GDP) (MAN1PT2), EC 2.7.7.22
   GDP + H+ + D-Mannose 1-phosphate -> GDP-D-mannose + Phosphate  (cytosol)

Genes: WP_007893924.1, WP_052898976.1, WP_052900023.1, WP_052902689.1, WP_007886565.1, WP_052897871.1, WP_052900022.1, WP_052901950.1, WP_052897188.1, WP_052897873.1, WP_052902985.1, WP_052899502.1, WP_052897872.1, WP_052900551.1, WP_052900552.1, WP_052900535.1, WP_052900553.1, WP_052900279.1, WP_052902532.1, WP_052899083.1, WP_052899245.1, WP_052899290.1, WP_052902562.1, WP_052900113.1, WP_052901124.1, WP_052900541.1, WP_052897567.1, WP_052900160.1, WP_052897026.1, WP_052901121.1, WP_072133232.1, WP_052900578.1, WP_052899384.1, WP_052901275.1, WP_052900271.1, WP_052898296.1, WP_052900570.1, WP_052900543.1, WP_052900545.1, WP_052900539.1, WP_052900266.1, WP_052900537.1, WP_052900536.1, WP_052898275.1, WP_052900277.1, WP_052900273.1, WP_052900336.1, WP_082203929.1, WP_052896605.1, WP_052899101.1, WP_052899151.1, WP_052900162.1, WP_052900269.1, WP_052898509.1, WP_052899776.1